EMBL GEMs Streptomyces davawensis JCM 4913, a genome-scale metabolic model of Streptomyces davawensis JCM 4913: subsystems with one or two reactions
The model file names no subsystems; reactions are grouped by the subsystem or pathway that their identifiers have in BiGG, VMH, KEGG or MetaCyc, so a group may be only a fragment of its pathway.

Benzoate degradation
- CoA + 3-Oxoadipyl-CoA → Acetyl-CoA + Succinyl-CoA in the cytosol. 3-oxoadipyl-CoA thiolase (EC 2.3.1.174), encoded by WP_015656147.1 or WP_015656332.1 or WP_015656494.1.

Urea cycle and metabolism of amino groups
- 4-Aminobutanal + H2O + NADP+ → 4-Aminobutanoate + 2 H+ + NADPH in the cytosol. 4-Aminobutyraldehyde:NAD+ oxidoreductase (EC 1.2.1.3), encoded by WP_015662140.1.

Aminosugars metabolism
- N-Acetyl-D-glucosamine 6-phosphate ⇌ N-Acetyl-D-glucosamine 1-phosphate in the cytosol. Phosphoacetylglucosamine mutase (EC 5.4.2.3), encoded by WP_015658441.1.

Nucleotides
- DAMP + DATP ⇌ 2 DADP in the cytosol. Adenylate kinase (d form), encoded by WP_015658454.1.
- ATP + H+ + Sulfate → Adenosine 5'-phosphosulfate + Diphosphate in the cytosol. Sulfate adenylyltransferase (EC 2.7.7.4), encoded by WP_015657001.1 and WP_015657218.1.

Purine synthesis
- Adenosine + GTP → AMP + GDP + H+ in the cytosol. Adenosine kinase, encoded by WP_015660992.1.
- Adenosine + DGTP → AMP + DGDP + H+ in the cytosol. Adenosine kinase, encoded by WP_015660992.1.

Transport of unknown mechanism
- Acetamide [extracellular space] ⇌ Acetamide [cytosol]. Acetamide transport, extracellular, no gene assigned.

Coenzymes and prosthetic groups
- 5-amino-1-(5-phospho-D-ribosyl)imidazole + H2O → 4-Amino-5-hydroxymethyl-2-methylpyrimidine + Glycolaldehyde + 0.5 O2 + Phosphate in the cytosol. 4 amino 5 hydroxymethyl 2 methylpyrimidine synthetase, encoded by WP_015659299.1.
- Dethiobiotin + 2 Sulfur → Biotin + H+ + Hydrogen sulfide in the cytosol. Biotin synthase (EC 2.8.1.6), encoded by WP_015662047.1.

IMP Biosynthesis
- 5-amino-1-(5-phospho-D-ribosyl)imidazole + CO2 ⇌ 5-amino-1-(5-phospho-D-ribosyl)imidazole-4-carboxylate + H+ in the cytosol. Phosphoribosylaminoimidazole carboxylase (EC 4.1.1.21), encoded by (WP_015659950.1 and WP_041819851.1) or (WP_015659982.1 and WP_041819851.1).

Amino Acid Metabolism
- L-Alanine + H2O + NAD+ → H+ + NADH + Ammonium + Pyruvate in the cytosol. L-alanine dehydrogenase (EC 1.4.1.1), encoded by WP_015661485.1.
- N2-Acetyl-L-ornithine + L-Glutamate ⇌ N-Acetyl-L-glutamate + Ornithine in the cytosol. Ornithine transacetylase (EC 2.3.1.35), encoded by WP_015658268.1 or WP_015661714.1.

Purine metabolism
- Allantoin [extracellular space] + H+ [extracellular space] ⇌ Allantoin [cytosol] + H+ [cytosol]. Allantoin transport in via proton symport, encoded by WP_086016514.1.
- ATP + IDP → ADP + ITP in the cytosol. Nucleoside diphosphate kinase  ATPIDP (EC 2.7.4.6), encoded by WP_015660396.1.

Ubiquinone Biosynthesis
- 2-Demethylmenaquinone 8 + S-Adenosyl-L-methionine + H+ → S-Adenosyl-L-homocysteine + Menaquinol 8 in the cytosol. S-adenosylmethione:2-demthylmenaquinone methyltransferase (menaquinone 8), encoded by WP_015658562.1.

Urea cycle/amino group metabolism
- L-Arginine + H2O → Ornithine + Urea in the cytosol. Arginase (EC 3.5.3.1), encoded by WP_015657825.1.

Glycine, serine and threonine metabolism
- Betaine aldehyde + H2O + NAD+ → Glycine betaine + 2 H+ + NADH in the cytosol. Betaine-aldehyde dehydrogenase (EC 1.2.1.8), encoded by WP_015655869.1 or WP_015658341.1 or WP_015662106.1.
- Glycine + H+ + Lipoylprotein → CO2 + S Aminomethyldihydrolipoylprotein in the cytosol. Glycine-cleavage complex (EC 1.4.4.2), encoded by WP_015661921.1.

Alternate Carbon and Nitrogen source, Amines and Polyamines Metabolism
- Betaine aldehyde + H2O + NADP+ → Glycine betaine + 2 H+ + NADPH in the cytosol. Betaine-aldehyde dehydrogenase (EC 1.2.1.8), encoded by WP_015655869.1 or WP_015658341.1.
- H2O + Choline sulfate → Choline + H+ + Sulfate in the cytosol. CHOLINE-SULFATASE-RXN (EC 3.1.6.6), encoded by WP_015656571.1.

Butanoate metabolism
- NAD+ + R R 2 3 Butanediol ⇌ H+ + NADH + R Acetoin in the cytosol. R R  butanediol dehydrogenase (EC 1.1.1.4), encoded by WP_015656405.1.
- CO2 + H2O ⇌ H+ + Bicarbonate in the cytosol. HCO3 equilibration reaction (EC 4.2.1.1), encoded by WP_015655638.1 or WP_015658860.1 or WP_015660548.1 or WP_041820085.1 (can also be spontaneous).

Secondary transporters
- 2-Dehydro-3-deoxy-D-gluconate [extracellular space] + H+ [extracellular space] ⇌ 2-Dehydro-3-deoxy-D-gluconate [cytosol] + H+ [cytosol]. 2-dehydro-3-deoxy-D-gluconate transport via proton symport, reversible, no gene assigned.
- H+ [extracellular space] + D-Sorbitol [extracellular space] → H+ [cytosol] + D-Sorbitol [cytosol]. D sorbitol transport in via proton symport, no gene assigned.

Folate biosynthesis
- Dihydroneopterin → Glycolaldehyde + 2 Amino 4 hydroxy 6 hydroxymethyl 7 8 dihydropteridine in the cytosol. Dihydroneopterin aldolase, encoded by WP_015658785.1.

UTP/CTP de novo Synthesis
- (S)-Dihydroorotate + Menaquinone 6 ⇌ Orotate + Menaquinol 6 in the cytosol. DHORD3 (EC 1.3.3.1), encoded by WP_015661816.1.

Phenylacetyl-CoA pathway
- CoA + 2 H2O + 1,2-Dihydroxy-1,2-dihydrophenylacetyl-CoA → (3S)-3-Hydroxyadipyl-CoA + Acetyl-CoA + H+ + H2 in the cytosol. 1,2-Dihydroxy-1,2-dihydrophenylacetyl-CoA Hydratase/Isomerase/Ketothiolase complex, encoded by WP_015656332.1 and WP_015656556.1 and WP_051113543.1.

Riboflavin metabolism
- GTP + 3 H2O → Formate + 2 H+ + Diphosphate + 2 5 Diamino 6 hydroxy 4 5 phosphoribosylamino pyrimidine in the cytosol. GTP cyclohydrolase II, encoded by WP_015659449.1 or WP_015661854.1 or WP_015662689.1.
- H+ + H2O + 2 5 Diamino 6 hydroxy 4 5 phosphoribosylamino pyrimidine → 5-Amino-6-(5'-phosphoribosylamino)uracil + Ammonium in the cytosol. Diaminohydroxyphosphoribosylaminopyrimidine deaminase, no gene assigned.

Cellulose Metabolism
- 124 H2O + Celluose (n=500 repeating units, beta-1,4 glc) → 125 Cellulose (n=4 repeating units) in the extracellular space. Endoglucanase (beta-1,4 glc) (extracellular), encoded by WP_015658089.1.

Methane metabolism
- Formate + NAD+ → CO2 + NADH in the cytosol. Formate dehydrogenase (EC 1.2.1.2), encoded by WP_015656648.1 and WP_015661176.1.

Wood Ljungadhl Pathway
- CO2 + H+ + Ferredoxin (reduced form 4:2) → Formate + Ferredoxin (oxidized form 4:2) in the cytosol. Formate Dehydrogenase(Ferredoxin dependent), encoded by WP_015656645.1.

Iron uptake and metabolism
- 2 Flavodoxin semi oxidized + NADPH → 2 Flavodoxin reduced + H+ + NADP+ in the cytosol. Flavodoxin reductase (NADPH), no gene assigned.

Respiratory chain
- NADP+ + Reduced ferredoxin ⇌ H+ + NADPH + Oxidized ferredoxin in the cytosol. FRDO (EC 1.18.1.2), encoded by WP_015658516.1 and WP_015658517.1.
- D-Lactate + Menaquinone 6 → Pyruvate + Menaquinol 6 in the cytosol. LDH D1, encoded by WP_015658954.1.

One carbon pool by folate
- 5,6,7,8-Tetrahydrofolate + S Aminomethyldihydrolipoylprotein → 5,10-Methylenetetrahydrofolate + Ammonium + Dihydrolipolprotein in the cytosol. Glycine cleavage complex (EC 2.1.2.10), encoded by WP_015657696.1.

Calvin cycle/Pentose phosphate pathway
- (R)-S-Lactoylglutathione ⇌ Reduced glutathione + Methylglyoxal in the cytosol. Glyoxalase I; Ni-dependent (EC 4.4.1.5), encoded by WP_015655332.1.

Glutathione metabolism
- 2 Reduced glutathione + Hydrogen peroxide → Oxidized glutathione + 2 H2O in the cytosol. Glutathione peridoxase (EC 1.11.1.9), encoded by WP_041821840.1.
- ATP + 2 H2O + 5-Oxoproline → ADP + L-Glutamate + H+ + Phosphate in the cytosol. 5-Oxoproline amidohydrolase (ATP-hydrolysing) (ir) (EC 3.5.2.9), encoded by WP_015661899.1.

Terpenoid backbone biosynthesis
- Hydroxymethylglutaryl CoA → Acetoacetate + Acetyl-CoA in the cytosol. Hydroxymethylglutaryl-CoA lyase (EC 4.1.3.4), encoded by WP_015660217.1.

ICIT transport
- H+ [extracellular space] + Isocitrate [extracellular space] ⇌ H+ [cytosol] + Isocitrate [cytosol]. Isocitrate transport inout via proton symport, encoded by WP_015661569.1.

Fatty acid elongation
- Acetyl-CoA + 20 H+ + 7 Malonyl-CoA + 14 NADPH → 7 CO2 + 8 CoA + 6 H2O + Hexadecanoate (n-C16:0) + 14 NADP+ in the cytosol. B-ketoacyl synthetase (palmitate, n-C16:0) (EC 2.3.1.85), encoded by WP_015660679.1 and WP_078598775.1.

Channel-type facilitator
- Potassium [cytosol] + H+ [extracellular space] → H+ [cytosol] + Potassium [extracellular space]. Potassium transport out via proton antiport, encoded by WP_015657437.1.
- Nitrite [cytosol] → Nitrite [extracellular space]. Nitrite transport, extracellular, encoded by WP_015660047.1.

Laminarine Metabolism
- H2O + Laminaribiose → 2 D-Glucose in the cytosol. Laminaribiase, encoded by WP_015658422.1 or WP_015661986.1.
- 14 H2O + Laminarin (n=30 repeat units, beta -1,3 glc) → 15 Laminaribiose in the extracellular space. Laminarinase (extracellular), encoded by WP_015655879.1.

Inositol phosphate metabolism
- D-Glucose 6-phosphate → 1D-myo-Inositol 1-phosphate in the cytosol. Myo Inositol 1 phosphate synthase (EC 5.5.1.4), encoded by WP_015659270.1 or WP_015662573.1.

1 2 Propanediol Catabolism
- CoA + NAD+ + Propanal ⇌ H+ + NADH + Propanoyl-CoA in the cytosol. Methylmalonate-semialdehyde dehydrogenase (propanol) (EC 1.2.1.87), encoded by WP_015660282.1.

Inositol Metabolism
- CoA + Malonate semialdehyde + NAD+ → Acetyl-CoA + CO2 + NADH in the cytosol. Methylmalonate-semialdehyde dehydrogenase (malonic semialdehyde) (EC 1.2.1.27), encoded by WP_015660282.1.

Sugar Metabolism
- Maltoheptaose → Maltooligosyltrehalose in the cytosol. MOTS, encoded by WP_041819087.1.
- H2O + Maltooligosyltrehalose → Maltopentaose + Trehalose in the cytosol. MOTH, encoded by WP_015657039.1.

NAD Metabolism
- ATP + Deamino-NAD+ + L-Glutamine + H2O → AMP + L-Glutamate + H+ + NAD+ + Diphosphate in the cytosol. Nicotinate-mononucleotide adenylyltransferase (EC 6.3.5.1), encoded by WP_015660895.1.
- H2O + NMN → Phosphate + N Ribosylnicotinamide C11H15N2O5 in the cytosol. Nicotinamide ribonucleotide phosphohydrolase (EC 3.1.3.5), no gene assigned.

Nicotinate and nicotinamide metabolism
- H+ + Nicotinate + 5-Phospho-alpha-D-ribose 1-diphosphate → Nicotinate D-ribonucleotide + Diphosphate in the cytosol. NAPRTase (EC 2.4.2.11), encoded by WP_015660089.1.

Other
- H+ + Ammonia ⇌ Ammonium in the cytosol. Ammomnium proton dissociation, spontaneous (no gene).

Biomass and maintenance functions
- ATP + H2O → ADP + H+ + Phosphate in the cytosol. Nucleoside-triphosphatase (ATP) (EC 3.6.4.9), encoded by WP_015656677.1 or WP_015656943.1 or WP_015657930.1 or WP_015661647.1 or WP_015662194.1.
- ATP + H2O → ADP + H+ + Phosphate in the cytosol. ATP maintenance requirement (EC 3.6.1.15, 3.6.1.3, 3.6.1.5), spontaneous (no gene).

Nitrite metabolism
- Nitrate + Reduced thioredoxin → H2O + Nitrite + Oxidized thioredoxin in the cytosol. NTRARz, encoded by WP_015658121.1.

Aromatic Acid Breakdown
- Phenylacetic acid [extracellular space] ⇌ Phenylacetic acid [periplasm]. Phenylacetic acid transport via outer membrane porin, encoded by WP_015660135.1.

Gluconeogenesis
- H+ + Pyruvate + Lipoamide → CO2 + S-Acetyldihydrolipoamide in the cytosol. Pyruvate dehydrogenase (lipoamide) (EC 1.2.4.1), encoded by WP_015655780.1 or (WP_015659134.1 and WP_015659135.1).
- CoA + S-Acetyldihydrolipoamide ⇌ Acetyl-CoA + Dihydrolipoamide in the cytosol. Pyruvate dehydrogenase (dihydrolipoamide) reversible (EC 2.3.1.12), no gene assigned.

Phenylalanine metabolism
- H2 + O2 + Phenylacetyl-CoA → 1,2-Dihydroxy-1,2-dihydrophenylacetyl-CoA in the cytosol. Phenylacetyl-CoA oxygenase/reductase, encoded by WP_015662297.1 and WP_015662298.1 and WP_015662299.1 and WP_015662300.1 and WP_041822155.1.

Respiration
- ATP + Diphosphate → ADP + Inorganic triphosphate in the cytosol. Polyphosphate kinase, encoded by WP_015662833.1 or WP_041819716.1.
- ATP + Phosphate → ADP + Diphosphate in the cytosol. Polyphosphate kinase, encoded by WP_015662833.1.

CoA Biosynthesis
- D-4'-Phosphopantothenate + ATP + L-Cysteine → N-((R)-4-Phosphopantothenoyl)-L-cysteine + AMP + H+ + Diphosphate in the cytosol. 4'-Phosphopantothenate:L-cysteine ligase (EC 6.3.2.5), encoded by WP_015661819.1.

Raffinose Metabolism
- H2O + Raffinose → D-Fructose + Melibiose in the cytosol. Raffinose hydrolyzing enzyme (EC 3.2.1.26), encoded by WP_015654978.1 or WP_015663051.1.

Alternate Carbon source
- H2O + Raffinose → D-Fructose + Melibiose in the periplasm. Raffinose hydrolase (EC 3.2.1.26), encoded by WP_015654978.1.

Cofactor Metabolism
- Fe2+ + Sirohydrochlorin 2 → 2 H+ + Siroheme in the cytosol. SHCHF2, encoded by WP_015661742.1.

Alanine, aspartate and glutamate metabolism
- Pyruvate + L-Serine ⇌ L-Alanine + Hydroxypyruvate in the cytosol. Serine-pyruvate aminotransferase (EC 2.6.1.51), encoded by WP_015658833.1.

Cofactor and Prosthetic Group Metabolism
- Hydrogen peroxide + Reduced thioredoxin → 2 H2O + Oxidized thioredoxin in the cytosol. Hydrogen peroxide reductase (thioredoxin) (EC 1.11.1.16), encoded by (WP_015655966.1 and WP_015660104.1) or (WP_015659260.1 and WP_015660104.1).

ATP-driven transport
- ATP [cytosol] + H2O [cytosol] + L-Threonine [extracellular space] → ADP [cytosol] + H+ [cytosol] + Phosphate [cytosol] + L-Threonine [cytosol]. L-threonine transport via ABC system, encoded by WP_015655445.1 and WP_015655684.1 and WP_015661171.1 and WP_015661172.1 and WP_041820112.1.

Tryptophan metabolism
- 2-Oxoglutarate + L-Tryptophan ⇌ L-Glutamate + Indolepyruvate in the cytosol. Tryptophan transaminase (EC 2.6.1.27), encoded by WP_015656687.1 or WP_015658703.1 or WP_015660499.1 or WP_041820293.1.

Transport, ABC system
- ATP [cytosol] + H2O [cytosol] + Urea [periplasm] → ADP [cytosol] + H+ [cytosol] + Phosphate [cytosol] + Urea [cytosol]. Urea transport via ABC system (periplasm), encoded by WP_015654933.1 and WP_015654934.1 and WP_015654935.1 and WP_015654936.1 and WP_015654937.1.